L-methionine biosynthesis via salvage pathway in Clostridium pasteurianum DSM 525 = ATCC 6013

Class: Amino-acid biosynthesis. Proteins placed by automatic annotation (unreviewed entries).

Other members. Genes: mtnN (CLPA_c18670, A0A0H3J4N4)
